A KEGG organism pathway
Organism: Kocuria rhizophila (Prokaryotes > Bacteria > Actinomycetota > Kocuria)
Projected from a reference pathway through KEGG orthologs, so not all of it need apply to this organism.

Reaction sequence 1:
Step 1: L-Glutamate => L-Glutamyl 5-phosphate. ATP + L-Glutamate <=> ADP + L-Glutamyl 5-phosphate (R00239, EC 2.7.2.11). Catalysed by glutamate 5-kinase: proB (KRH_11330).
Step 2: L-Glutamyl 5-phosphate => L-Glutamate 5-semialdehyde. L-Glutamate 5-semialdehyde + Orthophosphate + NADP+ <=> L-Glutamyl 5-phosphate + NADPH + H+ (R03313, EC 1.2.1.41). Catalysed by glutamate-5-semialdehyde dehydrogenase: proA (KRH_11340).
Step 3: L-Glutamate 5-semialdehyde <=> (S)-1-Pyrroline-5-carboxylate. L-Glutamate 5-semialdehyde <=> (S)-1-Pyrroline-5-carboxylate + H2O (R03314). Non-enzymatic.
Step 4: (S)-1-Pyrroline-5-carboxylate <=> L-Proline. L-Proline + NADP+ <=> (S)-1-Pyrroline-5-carboxylate + NADPH + H+ (R01251, EC 1.5.1.2). Catalysed by pyrroline-5-carboxylate reductase: proC (KRH_04770).

Reaction sequence 2:
Step 1: L-Proline => (S)-1-Pyrroline-5-carboxylate. L-Proline + Quinone <=> (S)-1-Pyrroline-5-carboxylate + Hydroquinone (R01253, EC 1.5.5.2). Catalysed by RHH-type transcriptional regulator, proline utilization regulon repressor / proline dehydrogenase / delta 1-pyrroline-5-carboxylate dehydrogenase: putA (KRH_01330).
Step 2: (S)-1-Pyrroline-5-carboxylate <=> L-Glutamate 5-semialdehyde. L-Glutamate 5-semialdehyde <=> (S)-1-Pyrroline-5-carboxylate + H2O (R03314). Non-enzymatic.
Step 3: L-Glutamate 5-semialdehyde => L-Glutamate. L-Glutamate 5-semialdehyde + NADP+ + H2O <=> L-Glutamate + NADPH + H+ (R13148, EC 1.2.1.88). Catalysed by RHH-type transcriptional regulator, proline utilization regulon repressor / proline dehydrogenase / delta 1-pyrroline-5-carboxylate dehydrogenase: putA.

Further reactions:
N-Acetylputrescine => N4-Acetylaminobutanal. N-Acetylputrescine + H2O + Oxygen <=> N4-Acetylaminobutanal + Ammonia + Hydrogen peroxide (R04025, EC 1.4.3.4). Catalysed by monoamine oxidase: KRH_17330.
(S)-1-Pyrroline-5-carboxylate <=> L-Proline. L-Proline + NAD+ <=> (S)-1-Pyrroline-5-carboxylate + NADH + H+ (R01248, EC 1.5.1.2). Catalysed by pyrroline-5-carboxylate reductase: proC.
4-Guanidinobutanamide => 4-Guanidinobutanoate. 4-Guanidinobutanamide + H2O <=> 4-Guanidinobutanoate + Ammonia (R03180, EC 3.5.1.4). Catalysed by amidase: KRH_19510.
5-Guanidino-2-oxopentanoate => 4-Guanidinobutanal. 5-Guanidino-2-oxopentanoate <=> 4-Guanidinobutanal + CO2 (R03178, EC 4.1.1.75). Catalysed by 5-guanidino-2-oxopentanoate decarboxylase: KRH_21370.
Agmatine => N-Carbamoylputrescine. Agmatine + H2O <=> N-Carbamoylputrescine + Ammonia (R01416, EC 3.5.3.12). Catalysed by agmatine deiminase: KRH_01890.
Putrescine => 4-Aminobutyraldehyde. Putrescine + Oxygen + H2O <=> 4-Aminobutyraldehyde + Ammonia + Hydrogen peroxide (R01151, EC 1.4.3.10). Catalysed by putrescine oxidase: puo (KRH_00860).
Creatine => Urea + Sarcosine. Creatine + H2O <=> Sarcosine + Urea (R01566, EC 3.5.3.3). Catalysed by creatinase: KRH_03000.
L-Glutamate 5-semialdehyde => L-Glutamate. L-Glutamate 5-semialdehyde + NAD+ + H2O <=> L-Glutamate + NADH + H+ (R00245, EC 1.2.1.88). Catalysed by RHH-type transcriptional regulator, proline utilization regulon repressor / proline dehydrogenase / delta 1-pyrroline-5-carboxylate dehydrogenase: putA.
(S)-1-Pyrroline-5-carboxylate => L-Glutamate. (S)-1-Pyrroline-5-carboxylate + NAD+ + 2 H2O <=> L-Glutamate + NADH + H+ (R00707, EC 1.2.1.88). Catalysed by RHH-type transcriptional regulator, proline utilization regulon repressor / proline dehydrogenase / delta 1-pyrroline-5-carboxylate dehydrogenase: putA.
L-1-Pyrroline-3-hydroxy-5-carboxylate => Hydroxyproline. Hydroxyproline + NAD+ <=> L-1-Pyrroline-3-hydroxy-5-carboxylate + NADH + H+ (R03291, EC 1.5.1.2). Catalysed by pyrroline-5-carboxylate reductase: proC.
L-1-Pyrroline-3-hydroxy-5-carboxylate => Hydroxyproline. Hydroxyproline + NADP+ <=> L-1-Pyrroline-3-hydroxy-5-carboxylate + NADPH + H+ (R03293, EC 1.5.1.2). Catalysed by pyrroline-5-carboxylate reductase: proC.
L-4-Hydroxyglutamate semialdehyde => L-erythro-4-Hydroxyglutamate. L-erythro-4-Hydroxyglutamate + NADH + H+ <=> L-4-Hydroxyglutamate semialdehyde + NAD+ + H2O (R05051, EC 1.2.1.88). Catalysed by RHH-type transcriptional regulator, proline utilization regulon repressor / proline dehydrogenase / delta 1-pyrroline-5-carboxylate dehydrogenase: putA.
L-erythro-4-Hydroxyglutamate => (4R)-4-Hydroxy-2-oxoglutarate. L-erythro-4-Hydroxyglutamate + 2-Oxoglutarate <=> (4R)-4-Hydroxy-2-oxoglutarate + L-Glutamate (R05052, EC 2.6.1.1). Catalysed by aspartate aminotransferase: KRH_05820.
L-1-Pyrroline-3-hydroxy-5-carboxylate => L-erythro-4-Hydroxyglutamate. L-1-Pyrroline-3-hydroxy-5-carboxylate + NAD+ + 2 H2O <=> L-erythro-4-Hydroxyglutamate + NADH + H+ (R04444, EC 1.2.1.88). Catalysed by RHH-type transcriptional regulator, proline utilization regulon repressor / proline dehydrogenase / delta 1-pyrroline-5-carboxylate dehydrogenase: putA.
L-1-Pyrroline-3-hydroxy-5-carboxylate => L-erythro-4-Hydroxyglutamate. L-1-Pyrroline-3-hydroxy-5-carboxylate + NADP+ + 2 H2O <=> L-erythro-4-Hydroxyglutamate + NADPH + H+ (R04445, EC 1.2.1.88). Catalysed by RHH-type transcriptional regulator, proline utilization regulon repressor / proline dehydrogenase / delta 1-pyrroline-5-carboxylate dehydrogenase: putA.

Other genes on the map:
speB (KRH_21350): putative agmatinase [K25365; EC 3.5.3.7, 3.5.3.10]

This pathway is Arginine and proline metabolism - Kocuria rhizophila.
KEGG pathway krh00330
Class: Metabolism > Amino acid metabolism

Modules complete in this genome:
Proline biosynthesis, glutamate => proline (M00015)
Proline degradation, proline => glutamate (M00970)
